Regulon: Medtr1g109320 targets
Species: Medicago truncatula
Database: PlantRegMap
Method: promoter scan with the factor's binding motif, no further support

Genes with the motif in their promoter (404):
Medtr0007s0030, Medtr0013s0270, Medtr0014s0250, Medtr0020s0170, Medtr0022s0300, Medtr0029s0180, Medtr0054s0220, Medtr0059s0180, Medtr0068s0080, Medtr0070s0040, Medtr0089s0070, Medtr0089s0130, Medtr0095s0040, Medtr0095s0070, Medtr0107s0100, Medtr0124s0070, Medtr0143s0050, Medtr0205s0020, Medtr0286s0070, Medtr0353s0010, Medtr0448s0020, Medtr0552s0030, Medtr0552s0040, Medtr0644s0020, Medtr0666s0020,
Medtr0689s0010, Medtr0714s0010, Medtr0829s0010, Medtr0840s0010, Medtr0893s0020, Medtr0968s0020, Medtr0969s0030, Medtr0992s0010, Medtr0998s0010, Medtr1054s0010, Medtr1054s0020, Medtr1065s0010, Medtr1168s0010, Medtr1218s0010, Medtr1253s0010, Medtr1399s0010, Medtr1553s0010, Medtr1567s0010, Medtr1579s0020, Medtr1581s0010, Medtr1676s0010, Medtr1690s0010, Medtr1727s0010, Medtr1728s0010, Medtr1742s0010,
Medtr1779s0020, Medtr1966s0020, Medtr1997s0010, Medtr1g007390, Medtr1g008765, Medtr1g010110, Medtr1g012630, Medtr1g013070, Medtr1g013650, Medtr1g019650, Medtr1g022485, Medtr1g024125, Medtr1g024910, Medtr1g031890, Medtr1g033890, Medtr1g035970, Medtr1g036020, Medtr1g045680, Medtr1g046850, Medtr1g051570, Medtr1g053025, Medtr1g053525, Medtr1g054260, Medtr1g054310, Medtr1g054950,
Medtr1g055015, Medtr1g059810, Medtr1g062440, Medtr1g063060, Medtr1g070425, Medtr1g071920, Medtr1g075260, Medtr1g075850, Medtr1g080427, Medtr1g083450, Medtr1g086030, Medtr1g086360, Medtr1g088740, Medtr1g090907, Medtr1g092930, Medtr1g093080, Medtr1g097330, Medtr1g098450, Medtr1g098540, Medtr1g098990, Medtr1g100777, Medtr1g102630, Medtr1g103600, Medtr1g105540, Medtr1g109370,
Medtr1g110950, Medtr1g115330, Medtr2023s0010, Medtr2042s0010, Medtr2095s0010, Medtr2g008690, Medtr2g009220, Medtr2g011700, Medtr2g012570, Medtr2g014500, Medtr2g014510, Medtr2g020310, Medtr2g021530, Medtr2g025020, Medtr2g027920, Medtr2g029450, Medtr2g029470, Medtr2g030020, Medtr2g030230, Medtr2g034560, Medtr2g036780, Medtr2g039250, Medtr2g040240, Medtr2g040320, Medtr2g041220,
Medtr2g041290, Medtr2g044940, Medtr2g048270, Medtr2g049430, Medtr2g059120, Medtr2g059240, Medtr2g070160, Medtr2g072420, Medtr2g072770, Medtr2g076610, Medtr2g081170, Medtr2g083380, Medtr2g087550, Medtr2g090070, Medtr2g093710, Medtr2g095040, Medtr2g095740, Medtr2g097750, Medtr2g099790, Medtr2g101940, Medtr2g435870, Medtr2g445130, Medtr2g450680, Medtr2g460550, Medtr3g005790,
Medtr3g006370, Medtr3g009760, Medtr3g015830, Medtr3g016080, Medtr3g019300, Medtr3g019310, Medtr3g026893, Medtr3g028250, Medtr3g033790, Medtr3g040440, Medtr3g044770, Medtr3g044820, Medtr3g047950, Medtr3g051240, Medtr3g051430, Medtr3g052610, Medtr3g061800, Medtr3g064510, Medtr3g067270, Medtr3g067280, Medtr3g067630, Medtr3g069540, Medtr3g073000, Medtr3g073690, Medtr3g075380,
Medtr3g077220, Medtr3g077610, Medtr3g077620, Medtr3g081560, Medtr3g085720, Medtr3g089950, Medtr3g091270, Medtr3g092220, Medtr3g093070, Medtr3g095980, Medtr3g102800, Medtr3g104525, Medtr3g106840, Medtr3g108240, Medtr3g108600, Medtr3g110600, Medtr3g111430, Medtr3g112100, Medtr3g113750, Medtr3g437840, Medtr3g448820, Medtr3g464810, Medtr3g466760, Medtr3g467750, Medtr3g467760,
Medtr3g498775, Medtr4g015240, Medtr4g017810, Medtr4g022570, Medtr4g028890, Medtr4g029360, Medtr4g033265, Medtr4g036430, Medtr4g036770, Medtr4g036970, Medtr4g043765, Medtr4g044687, Medtr4g048240, Medtr4g048250, Medtr4g051350, Medtr4g051390, Medtr4g052200, Medtr4g063990, Medtr4g072070, Medtr4g077900, Medtr4g078200, Medtr4g081300, Medtr4g083660, Medtr4g086020, Medtr4g086170,
Medtr4g088010, Medtr4g093840, Medtr4g098990, Medtr4g099450, Medtr4g103880, Medtr4g104680, Medtr4g108900, Medtr4g118020, Medtr4g119600, Medtr4g121140, Medtr4g127790, Medtr4g133360, Medtr4g134730, Medtr4g415390, Medtr4g435298, Medtr5g004910, Medtr5g009120, Medtr5g010097, Medtr5g015070, Medtr5g019790, Medtr5g019810, Medtr5g023850, Medtr5g024780, Medtr5g033260, Medtr5g034680,
Medtr5g041210, Medtr5g044000, Medtr5g045370, Medtr5g055690, Medtr5g058300, Medtr5g059930, Medtr5g060015, Medtr5g066710, Medtr5g067150, Medtr5g067450, Medtr5g070320, Medtr5g070850, Medtr5g073040, Medtr5g074345, Medtr5g076620, Medtr5g077540, Medtr5g079290, Medtr5g080640, Medtr5g081610, Medtr5g082500, Medtr5g083370, Medtr5g087520, Medtr5g087620, Medtr5g088140, Medtr5g089310,
Medtr5g089900, Medtr5g092950, Medtr5g093320, Medtr5g094390, Medtr5g094510, Medtr5g097530, Medtr5g488180, Medtr6g008005, Medtr6g011290, Medtr6g013245, Medtr6g015435, Medtr6g021640, Medtr6g023370, Medtr6g034625, Medtr6g034655, Medtr6g034915, Medtr6g036577, Medtr6g036840, Medtr6g038570, Medtr6g039360, Medtr6g041950, Medtr6g043510, Medtr6g052193, Medtr6g053730, Medtr6g060510,
Medtr6g065615, Medtr6g071465, Medtr6g087980, Medtr6g463480, Medtr7g017040, Medtr7g018490, Medtr7g022580, Medtr7g023350, Medtr7g024830, Medtr7g025070, Medtr7g029110, Medtr7g034210, Medtr7g039100, Medtr7g045502, Medtr7g046515, Medtr7g047570, Medtr7g051967, Medtr7g052150, Medtr7g056780, Medtr7g060030, Medtr7g061010, Medtr7g061340, Medtr7g063760, Medtr7g069850, Medtr7g071780,
Medtr7g075210, Medtr7g075580, Medtr7g081280, Medtr7g081705, Medtr7g083820, Medtr7g084090, Medtr7g084170, Medtr7g085350, Medtr7g087330, Medtr7g088300, Medtr7g088560, Medtr7g089250, Medtr7g091490, Medtr7g092020, Medtr7g095280, Medtr7g100890, Medtr7g103910, Medtr7g104905, Medtr7g105010, Medtr7g105830, Medtr7g106150, Medtr7g106710, Medtr7g106900, Medtr7g110310, Medtr7g110910,
Medtr7g111390, Medtr7g112070, Medtr7g116180, Medtr7g117095, Medtr7g407080, Medtr7g451770, Medtr7g461390, Medtr8g005030, Medtr8g006370, Medtr8g009270, Medtr8g010030, Medtr8g010430, Medtr8g012780, Medtr8g012875, Medtr8g015010, Medtr8g016130, Medtr8g020430, Medtr8g021130, Medtr8g021180, Medtr8g022960, Medtr8g023700, Medtr8g027660, Medtr8g027780, Medtr8g032650, Medtr8g037880,
Medtr8g038125, Medtr8g038660, Medtr8g039340, Medtr8g063010, Medtr8g064430, Medtr8g066600, Medtr8g069850, Medtr8g070830, Medtr8g073115, Medtr8g074620, Medtr8g075330, Medtr8g076080, Medtr8g076890, Medtr8g077510, Medtr8g078690, Medtr8g079010, Medtr8g090185, Medtr8g094020, Medtr8g094880, Medtr8g094905, Medtr8g099065, Medtr8g099165, Medtr8g099370, Medtr8g106570, Medtr8g442540,
Medtr8g446840, Medtr8g464790, Medtr8g469730, Medtr8g470970
